Organism: Novosphingobium taihuense. Proteins placed by automatic annotation (unreviewed entries).

Member: apolipoprotein N-acyltransferase (EC 2.3.1.269). Genes: lnt (GGR37_002692, A0A7W7EWK7)
  N-terminal S-1,2-diacyl-sn-glyceryl-L-cysteinyl-[lipoprotein] + a glycerophospholipid = N-acyl-S-1,2-diacyl-sn-glyceryl-L-cysteinyl-[lipoprotein] + a 2-acyl-sn-glycero-3-phospholipid + H(+) [RHEA:48228]

Pathway: lipoprotein biosynthesis (N-acyl transfer) (protein modification) in Novosphingobium taihuense.
